Target: CRK
Organism: Homo sapiens
Evidence: text mining, prediction, high-throughput screens or automatic expansion of pathway diagrams; not curated as such by hand
Identifier: P46108
Protein name: Adapter molecule crk

Text-mined or predicted regulation:
EGF (Pro-epidermal growth factor) acts on CRK [BEL-Large-Corpus, REACH, Sparser; PMID 17081983, 21602891, 26473374, 32321766]
EFNB2 (Ephrin-B2) acts on CRK [REACH, Sparser; PMID 19426560]
NDRG1 (Protein NDRG1) acts on CRK [Sparser; PMID 25860930]
Signalling regulators without a cited paper, each acts on CRK: EPOR [Li2012]
Transcription factors without a cited paper, each regulates transcription of CRK: CEBPA, CTCF, E2F4, ETS1, FOXA1, FOXP1, GATA2, HNF4A, PRDM14, STAT1, TFAP2C [PAZAR, DoRothEA confidence D]; ELK1, SIX5, ZNF592 [ReMap, DoRothEA confidence D]; YY1 [ENCODE-proximal]
Phosphorylation at Ser40 by RPS6KA2 [PhosphoNetworks]
Phosphorylation at Ser41 by RIPK2 [PhosphoNetworks]; STK33 [PhosphoNetworks]
Phosphorylation at Ser83 by RIPK2 [PhosphoNetworks]
Phosphorylation at Ser85 by RPS6KA2 [PhosphoNetworks]
Phosphorylation at Ser125 by RIPK2 [PhosphoNetworks]; STK33 [PhosphoNetworks]; CDK16 [PhosphoNetworks]; LIMK2 [PhosphoNetworks]; NIM1K [PhosphoNetworks]; PIM2 [PhosphoNetworks]; TGFBR2 [PhosphoNetworks]
Phosphorylation at Tyr136 by FGFR2 [PhosphoNetworks]
Phosphorylation at Ser194 by RIPK2 [PhosphoNetworks]; STK33 [PhosphoNetworks]
Phosphorylation at Ser196 by RIPK2 [PhosphoNetworks]; STK33 [PhosphoNetworks]; LIMK2 [PhosphoNetworks]; PIM2 [PhosphoNetworks]
Phosphorylation at Tyr221 by EGF [BEL-Large-Corpus, Sparser; PMID 17081983, 26473374, 32321766]; PPIA [REACH, Sparser; PMID 26656091, 32321766]; CRK [Sparser; PMID 16267043, 26656091]; EFNB2 [REACH, Sparser; PMID 19426560]; NDRG1 [Sparser; PMID 25860930]; INSR [Li2012]; FGFR2 [PhosphoNetworks]
Phosphorylation at Tyr251 by EGF [REACH, Sparser; PMID 21602891, 26473374]; EGFR [REACH, Sparser; PMID 26473374]; ABI1 [REACH; PMID 26473374]